Glycine biosynthesis in Kribbella qitaiheensis

Class: Amino-acid biosynthesis. Proteins placed by automatic annotation (unreviewed entries).

Sub-pathway: glycine from L-serine
Step 1 of 1: glycine hydroxymethyltransferase (EC 2.1.2.1). Genes: glyA (F1D05_05490, A0A7G6WTZ8)
  (6R)-5,10-methylene-5,6,7,8-tetrahydrofolate + glycine + H2O = (6S)-5,6,7,8-tetrahydrofolate + L-serine [RHEA:15481]
